Organism: Sedimentisphaera cyanobacteriorum. Proteins placed by automatic annotation (unreviewed entries).

Sub-pathway: formate from pyruvate
Step 1 of 1: formate C-acetyltransferase (EC 2.3.1.54). Genes: pflB (L21SP3_01145, A0A1Q2HPT8)
  formate + acetyl-CoA = pyruvate + CoA [RHEA:11844]

Pathway: pyruvate fermentation (fermentation) in Sedimentisphaera cyanobacteriorum.
